Organism: Phoenix dactylifera

Inferred computationally, by protein orthology, from the curated rice pathway; names of forms and residue numbers follow that pathway's proteins.

Steps (the source gives no order; links and order are inferred where one step's product is used by another):

1. 9-cis-beta-carotene [plastid stroma]->9-cis-10'-apo-beta-carotenal [plastid stroma]
Equation: 9-cis-beta-carotene + O2 => 9-cis-10'-apo-beta-carotenal + beta-ionone
Compartment: plastid stroma
Enzyme or catalyst: Homologues of CCD7 (D17/HDT1), oxidoreductase activity, acting on single donors with incorporation of molecular oxygen, incorporation of two atoms of oxygen (EC 1.13.11)
Where:
  Homologues of CCD7 (D17/HDT1) = any of PDK_30s835161g001, PDK_30s1139261g002, PDK_30s1039991g001
Leads to: step 2

2. 9-cis-10'-apo-beta-carotenal [plastid stroma]->(2E,4E,6E)-7-hydroxy-4-methylhepta-2,4,6-trienal [plastid stroma]
Equation: 9-cis-10'-apo-beta-carotenal + 2 O2 => (2E,4E,6E)-7-hydroxy-4-methylhepta-2,4,6-trienal + carlactone
Compartment: plastid stroma
Enzyme or catalyst: Homologues of CCD8 (LOC_Os01g54270), oxidoreductase activity, acting on single donors with incorporation of molecular oxygen, incorporation of two atoms of oxygen (EC 1.13.11)
Where:
  Homologues of CCD8 (LOC_Os01g54270) = any of PDK_30s842501g001, PDK_30s851811g001

3. carlactone [cytosol]->strigolactone [cytosol]
Equation: carlactone => strigolactone
Compartment: cytosol
Enzyme or catalyst: Homologues of MAX1-like (LOC_Os01g50580), oxidoreductase activity, acting on paired donors, with incorporation or reduction of molecular oxygen, NAD(P)H as one donor, and incorporation of one atom of oxygen (EC 1.14.13)
Where:
  Homologues of MAX1-like (LOC_Os01g50580) = any of PDK_30s679171g004, PDK_30s1160631g001

Genes (7): PDK_30s1039991g001, PDK_30s1139261g002, PDK_30s1160631g001, PDK_30s679171g004, PDK_30s835161g001, PDK_30s842501g001, PDK_30s851811g001

Pathway: Strigolactone biosynthesis
Plant Reactome R-PDA-5367729; GO: strigolactone biosynthetic process (GO:1901601)

Parent pathway: Hormone signaling, transport, and metabolism; Strigolactone signaling